MapMan bin: Protein modification > targeting peptide maturation > plastid > plastidic signal peptidase (PLSP/TPP)
Species: Petunia axillaris
Database: MapMan bin assignment (PLAZA 5.0)
Identifier: 18.11.3.4
Parent bin: Protein modification > targeting peptide maturation > plastid

Genes assigned to this bin (3):
- Peaxi162Scf00546g00020
- Peaxi162Scf00231g00024
- Peaxi162Scf01514g00022
